# Cell cycle organisation > cytokinesis > phragmoplast disassembly > NACK-PQR signalling pathway

Organism: Cucumis sativus L.
Source: MapMan bin assignment (PLAZA 5.0)

Cell cycle organisation > cytokinesis > phragmoplast disassembly > NACK-PQR signalling pathway > microtubule-destabilizing kinesin (NACK) (1):
CsaV3_5G027690

Cell cycle organisation > cytokinesis > phragmoplast disassembly > NACK-PQR signalling pathway > MAPKK-kinase (NPK/ANP) (2):
- CsaV3_6G038320
- CsaV3_2G005240

Cell cycle organisation > cytokinesis > phragmoplast disassembly > NACK-PQR signalling pathway > MAPK-kinase (NQK/ANQ) (3):
CsaV3_2G001350, CsaV3_2G001810, CsaV3_1G040690

Cell cycle organisation > cytokinesis > phragmoplast disassembly > NACK-PQR signalling pathway > MAP-kinase (NRK/MPK) (5):
CsaV3_1G012740 CsaV3_1G033530 CsaV3_5G002510 CsaV3_6G000830 CsaV3_6G032360

Identifier: 13.4.4.1
Parent bin: Cell cycle organisation > cytokinesis > phragmoplast disassembly
Child terms with annotated genes: Cell cycle organisation > cytokinesis > phragmoplast disassembly > NACK-PQR signalling pathway > microtubule-destabilizing kinesin (NACK) (1); Cell cycle organisation > cytokinesis > phragmoplast disassembly > NACK-PQR signalling pathway > MAPKK-kinase (NPK/ANP) (2); Cell cycle organisation > cytokinesis > phragmoplast disassembly > NACK-PQR signalling pathway > MAPK-kinase (NQK/ANQ) (3); Cell cycle organisation > cytokinesis > phragmoplast disassembly > NACK-PQR signalling pathway > MAP-kinase (NRK/MPK) (5)
